Organism: Frigoriglobus tundricola. Proteins placed by automatic annotation (unreviewed entries).

Other members. Genes: FTUN_1186 (A0A6M5YI68), FTUN_5967 (A0A6M5YWA2), FTUN_5671 (A0A6M5YXY2)

Pathway: trehalose biosynthesis (glycan biosynthesis) in Frigoriglobus tundricola.
